MapMan bin: RNA processing > organelle machinery > pre-mRNA splicing > plastidial RNA splicing > group-II intron splicing > basal splicing factor (WTF1)
Species: Oryza sativa ssp. indica
Database: MapMan bin assignment (PLAZA 5.0)
Identifier: 16.11.4.1.1.4
Parent bin: RNA processing > organelle machinery > pre-mRNA splicing > plastidial RNA splicing > group-II intron splicing

Genes assigned to this bin (1):
- OsR498G0511372100.01
